Pathway: Porphyrin metabolism - Shouchella clausii
KEGG pathway bcl00860
Organism: Shouchella clausii (Prokaryotes > Bacteria > Bacilli > Shouchella)
The steps and any description are KEGG's general ones. This genome's genes are matched to them by orthology.
Class: Metabolism > Metabolism of cofactors and vitamins

Porphyrins are a group of chemical compounds with the backbone ring structure consisting of four linked pyrrole units. Metal complexes of porphyrins, as well as those of corrinoids with the one-carbon shorter ring structure, play important biological roles. They include iron-containing heme, magnesium-containing chlorophyll, nickel-containing coenzyme F430 and cobalt-containing cobamide (such as vitamin B12 coenzyme) as shown in this map.

[Heme biosynthesis, bacteria, glutamyl-tRNA => coproporphyrin III => heme (module M00926, complete in this genome)]
Step 1: L-Glutamyl-tRNA(Glu) => (S)-4-Amino-5-oxopentanoate. L-Glutamyl-tRNA(Glu) + NADPH + H+ <=> (S)-4-Amino-5-oxopentanoate + tRNA(Glu) + NADP+ (R04109, EC 1.2.1.70). Catalysed by glutamyl-tRNA reductase: hemA (ABC2632).
Step 2: (S)-4-Amino-5-oxopentanoate => 5-Aminolevulinate. 5-Aminolevulinate <=> (S)-4-Amino-5-oxopentanoate (R02272, EC 5.4.3.8). Catalysed by glutamate-1-semialdehyde 2,1-aminomutase: gsaB (ABC1318), hemL (ABC2627).
Step 3: 5-Aminolevulinate => Porphobilinogen. 2 5-Aminolevulinate <=> Porphobilinogen + 2 H2O (R00036, EC 4.2.1.24). Catalysed by porphobilinogen synthase: hemB (ABC2628).
Step 4: Porphobilinogen => Hydroxymethylbilane. 4 Porphobilinogen + H2O <=> Hydroxymethylbilane + 4 Ammonia (R00084, EC 2.5.1.61). Catalysed by hydroxymethylbilane synthase: hemC (ABC2630).
Step 5: Hydroxymethylbilane => Uroporphyrinogen III. Hydroxymethylbilane <=> Uroporphyrinogen III + H2O (R03165, EC 4.2.1.75). Catalysed by uroporphyrinogen-III synthase: hemD (ABC2629), ABC3411; uroporphyrinogen III methyltransferase / synthase: ABC0615.
Step 6: Uroporphyrinogen III => Coproporphyrinogen III. Uroporphyrinogen III <=> Coproporphyrinogen III + 4 CO2 (R03197, EC 4.1.1.37). Catalysed by uroporphyrinogen decarboxylase: hemE (ABC1538).
Step 7: Coproporphyrinogen III => Coproporphyrin III. Coproporphyrinogen III + 3 Oxygen <=> Coproporphyrin III + 3 Hydrogen peroxide (R04178, EC 1.3.3.15). Catalysed by protoporphyrinogen/coproporphyrinogen III oxidase: hemY (ABC1540).
Step 8: Coproporphyrin III => Fe-coproporphyrin III. Fe-coproporphyrin III + 2 H+ <=> Coproporphyrin III + Fe2+ (R11329, EC 4.99.1.9). Catalysed by protoporphyrin/coproporphyrin ferrochelatase: hemH (ABC1539).
Step 9: Fe-coproporphyrin III => Heme. Fe-coproporphyrin III + 2 Hydrogen peroxide <=> Heme + 2 CO2 + 4 H2O (R11522, EC 1.3.98.5). Catalysed by hydrogen peroxide-dependent heme synthase: ABC3912.

[Heme biosynthesis, plants and bacteria, glutamate => heme (module M00121, partly present)]
Step 1: L-Glutamate => L-Glutamyl-tRNA(Glu). tRNA(Glu) + L-Glutamate + ATP <=> L-Glutamyl-tRNA(Glu) + Diphosphate + AMP (R05578, EC 6.1.1.17). Catalysed by glutamyl-tRNA synthetase: ABC0263.
Step 2: L-Glutamyl-tRNA(Glu) => (S)-4-Amino-5-oxopentanoate. Reaction R04109 (hemA), as in step 1 of module M00926.
Step 3: (S)-4-Amino-5-oxopentanoate => 5-Aminolevulinate. Reaction R02272 (gsaB, hemL), as in step 2 of module M00926.
Step 4: 5-Aminolevulinate => Porphobilinogen. Reaction R00036 (hemB), as in step 3 of module M00926.
Step 5: Porphobilinogen => Hydroxymethylbilane. Reaction R00084 (hemC), as in step 4 of module M00926.
Step 6: Hydroxymethylbilane => Uroporphyrinogen III. Reaction R03165 (hemD, ABC3411, ABC0615), as in step 5 of module M00926.
Step 7: Uroporphyrinogen III => Coproporphyrinogen III. Reaction R03197 (hemE), as in step 6 of module M00926.
Step 8: Coproporphyrinogen III => Protoporphyrinogen IX. Reaction R03220 or R06895. No gene is listed for this step.
Step 9: Protoporphyrinogen IX => Protoporphyrin. Protoporphyrinogen IX + 3 Oxygen <=> Protoporphyrin + 3 Hydrogen peroxide (R03222, EC 1.3.3.4). Catalysed by protoporphyrinogen/coproporphyrinogen III oxidase: hemY.
Step 10: Protoporphyrin => Heme. Protoporphyrin + Fe2+ <=> Heme + 2 H+ (R00310, EC 4.98.1.1). Catalysed by protoporphyrin/coproporphyrin ferrochelatase: hemH.

[Siroheme biosynthesis, glutamyl-tRNA => siroheme (module M00846, partly present)]
Step 1: L-Glutamyl-tRNA(Glu) => (S)-4-Amino-5-oxopentanoate. Reaction R04109 (hemA), as in step 1 of module M00926.
Step 2: (S)-4-Amino-5-oxopentanoate => 5-Aminolevulinate. Reaction R02272 (gsaB, hemL), as in step 2 of module M00926.
Step 3: 5-Aminolevulinate => Porphobilinogen. Reaction R00036 (hemB), as in step 3 of module M00926.
Step 4: Porphobilinogen => Hydroxymethylbilane. Reaction R00084 (hemC), as in step 4 of module M00926.
Step 5: Hydroxymethylbilane => Uroporphyrinogen III. Reaction R03165 (hemD, ABC3411, ABC0615), as in step 5 of module M00926.
Step 6: Uroporphyrinogen III => Precorrin 2. 2 S-Adenosyl-L-methionine + Uroporphyrinogen III <=> 2 S-Adenosyl-L-homocysteine + Precorrin 2 (R03194, EC 2.1.1.107). Catalysed by uroporphyrinogen III methyltransferase / synthase: ABC0615.
Step 7: Precorrin 2 => Sirohydrochlorin. Precorrin 2 + NAD+ <=> Sirohydrochlorin + NADH + H+ (R03947, EC 1.3.1.76). Catalysed by precorrin-2 dehydrogenase: ABC0617.
Step 8: Sirohydrochlorin => Siroheme. Reaction R02864. No gene is listed for this step.

[Further reactions]
* Sirohydrochlorin => Cobalt-sirohydrochlorin. Sirohydrochlorin + Cobalt ion <=> Cobalt-sirohydrochlorin + 2 H+ (R05807, EC 4.99.1.3). Catalysed by sirohydrochlorin cobaltochelatase: ABC0616.
* Cob(II)yrinate a,c diamide => Adenosyl cobyrinate a,c diamide. 2 ATP + 2 Cob(II)yrinate a,c diamide + [Reduced NADPH---hemoprotein reductase] <=> 2 Triphosphate + 2 Adenosyl cobyrinate a,c diamide + [Oxidized NADPH---hemoprotein reductase] (R12184, EC 2.5.1.17). Catalysed by cob(I)alamin adenosyltransferase: ABC1839, ABC2982.
* Cob(I)yrinate a,c diamide => Adenosyl cobyrinate a,c diamide. Cob(I)yrinate a,c diamide + ATP <=> Adenosyl cobyrinate a,c diamide + Triphosphate (R05220, EC 2.5.1.17). Catalysed by cob(I)alamin adenosyltransferase: ABC1839, ABC2982.
* Uroporphyrinogen I => Coproporphyrinogen I. Uroporphyrinogen I <=> Coproporphyrinogen I + 4 CO2 (R04972, EC 4.1.1.37). Catalysed by uroporphyrinogen decarboxylase: hemE.
* Heme => Heme O. Heme + H2O + trans,trans-Farnesyl diphosphate <=> Heme O + Diphosphate (R07411, EC 2.5.1.141). Catalysed by heme o synthase: ctaB (ABC2902).
* Heme O => Heme A. Heme O + H2O + 2 Acceptor <=> Heme A + 2 Reduced acceptor (R07412, EC 1.17.99.9). Catalysed by heme a synthase: ctaA (ABC2394).
* Heme => 5-Oxo-delta-bilirubin + Fe2+. Heme + 5 Reduced acceptor + 4 Oxygen <=> 5-Oxo-delta-bilirubin + Fe2+ + Formaldehyde + 5 Acceptor + 4 H2O (R10468, EC 1.14.99.48). Catalysed by heme oxygenase (staphylobilin-producing): ABC1472, ABC1946, ABC3425.
* Cob(I)alamin => Cobamide coenzyme. ATP + Cob(I)alamin <=> Triphosphate + Cobamide coenzyme (R01492, EC 2.5.1.17). Catalysed by cob(I)alamin adenosyltransferase: ABC1839, ABC2982.
* Cobinamide => Adenosyl cobinamide. ATP + Cobinamide <=> Triphosphate + Adenosyl cobinamide (R07268, EC 2.5.1.17). Catalysed by cob(I)alamin adenosyltransferase: ABC1839, ABC2982.

[Compounds on the reference map, across all species]
L-Glutamate; Heme; Glycine; L-Threonine; Cobamide coenzyme; 5-Aminolevulinate; Bilirubin; Biliverdin; Cytochrome c; Cob(II)alamin; Siroheme; Cob(I)alamin; Porphobilinogen; Aquacob(III)alamin; Hydroxymethylbilane; Uroporphyrinogen III; Protoporphyrinogen IX; Hemoglobin; Chlorophyllide; Protoporphyrin; Precorrin 2; Uroporphyrin III; 4,5-Dioxopentanoate; Cyanocobalamin; Protochlorophyllide; L-Glutamyl-tRNA(Glu); Transferrin[Fe(II)]2; Dimethylbenzimidazole; Transferrin[Fe(III)]2; (R)-1-Aminopropan-2-ol; Coproporphyrinogen III; Aminoimidazole ribotide; Magnesium protoporphyrin; (S)-4-Amino-5-oxopentanoate; D-1-Aminopropan-2-ol O-phosphate; Magnesium protoporphyrin monomethyl ester; N1-(5-Phospho-alpha-D-ribosyl)-5,6-dimethylbenzimidazole; Chlorophyll a; Chlorophyll b; Uroporphyrinogen I; Uroporphyrin I; Coproporphyrinogen I; Coproporphyrin I; Coproporphyrin III; Precorrin 3A; Cobyrinate; Cobinamide; alpha-Ribazole; Coenzyme F430; Sirohydrochlorin; Apoferritin; Apotransferrin; Oxyhemoglobin; Myoglobin; Cytochrome a; Catalase; Peroxidase; (3Z)-Phycocyanobilin; Bilirubin beta-diglucuronide; L-Urobilinogen; I-Urobilinogen; D-Urobilinogen; L-Urobilin; Urobilin; D-Urobilin; Pheophytin a; Bacteriopheophytin; (3Z)-Phycoerythrobilin; (3Z)-Phytochromobilin; Precorrin 6Y; Precorrin 6X; Hydrogenobyrinate; Precorrin 3B; Precorrin 4; Precorrin 8X; Precorrin 5; Hydrogenobyrinate a,c diamide; Cob(II)yrinate a,c diamide; Cob(I)yrinate a,c diamide; Adenosyl cobyrinate a,c diamide; Adenosyl cobyrinate hexaamide; Adenosyl cobinamide; Adenosyl cobinamide phosphate; Adenosine-GDP-cobinamide; Bacteriochlorophyll a; Bacteriochlorophyll b; Cobalt-sirohydrochlorin; Cobalt-precorrin 4; Cobalt-precorrin 6; Cobalt-dihydro-precorrin 6; Cobalt-precorrin 8; 15,16-Dihydrobiliverdin; 13(1)-Hydroxy-magnesium-protoporphyrin IX 13-monomethyl ester; 13(1)-Oxo-magnesium-protoporphyrin IX 13-monomethyl ester; Divinylprotochlorophyllide; Divinyl chlorophyllide a; Divinylchlorophyll a; Zn-Bacteriochlorophyll a; L-Threonine O-3-phosphate; Fe2+; Fe3+; Heme A; Heme O; Cobalt-precorrin 5A; Cobalt-precorrin 5B; Cobalt-precorrin 7; 7(1)-Hydroxychlorophyllide a; Chlorophyllide b; Cobalt-factor III; Pheophorbide a; Red chlorophyll catabolite; Pyropheophorbide a; Primary fluorescent chlorophyll catabolite; 7(1)-Hydroxychlorophyll a; 3-Vinylbacteriochlorophyllide a; 3-Hydroxyethylbacteriochlorophyllide a; 3-Hydroxyethylchlorophyllide a; Bacteriochlorophyllide a; Bacteriochlorophyllide b; 8-Ethyl-12-methyl-3-vinylbacteriochlorophyllide d; Bacteriochlorophyllide d; Bacteriochlorophyllide c; Bacteriochlorophyll d; Bacteriochlorophyll c; Ferritin; 5-Oxo-delta-bilirubin; Geranylgeranyl bacteriochlorophyllide a; Fe-coproporphyrin III; 8,12-Diethyl-3-vinylbacteriochlorophyllide d; 12-Ethyl-8-propyl-3-vinylbacteriochlorophyllide d; 12-Ethyl-8-isobutyl-3-vinylbacteriochlorophyllide d; 8-Ethyl-12-methylbacteriochlorophyllide d; 8,12-Diethylbacteriochlorophyllide d; 12-Ethyl-8-propylbacteriochlorophyllide d; 12-Ethyl-8-isobutylbacteriochlorophyllide d; Geranylgeranyl bacteriochlorophyllide b; Nickel-sirohydrochlorin; Nickel-sirohydrochlorin a,c-diamide; 15,17(3)-Seco-F430-17(3)-acid; Bacteriochlorophyllide e; Biliverdin-IX-delta; Biliverdin-IX-beta; 5-Hydroxybenzimidazole; 12,18-Didecarboxysiroheme; Dihydro-heme d1; Heme d1; 5-Methoxybenzimidazole; 5-Methoxy-6-methylbenzimidazole

[Modules complete in this genome]
* Heme biosynthesis, bacteria, glutamyl-tRNA => coproporphyrin III => heme (M00926)

[Related pathways]
* Purine metabolism; Alanine, aspartate and glutamate metabolism; Glycine, serine and threonine metabolism; Riboflavin metabolism
